Organism: Brassica oleracea
Source: PlantRegMap (part 4 of 7)

Genes with the motif in their promoter, continued:
LOC106314896, LOC106314898, LOC106314901, LOC106314907, LOC106314913, LOC106314914, LOC106314923, LOC106314927, LOC106314931, LOC106314933, LOC106314939, LOC106314945, LOC106314952, LOC106314956, LOC106314960, LOC106314970, LOC106314974, LOC106314976, LOC106314990, LOC106314993, LOC106314994, LOC106314995, LOC106314996, LOC106315000, LOC106315006,
LOC106315015, LOC106315017, LOC106315019, LOC106315023, LOC106315024, LOC106315025, LOC106315029, LOC106315042, LOC106315045, LOC106315047, LOC106315048, LOC106315071, LOC106315077, LOC106315086, LOC106315087, LOC106315095, LOC106315110, LOC106315112, LOC106315113, LOC106315125, LOC106315128, LOC106315129, LOC106315133, LOC106315135, LOC106315136,
LOC106315141, LOC106315143, LOC106315146, LOC106315150, LOC106315151, LOC106315152, LOC106315159, LOC106315171, LOC106315173, LOC106315175, LOC106315176, LOC106315178, LOC106315180, LOC106315183, LOC106315184, LOC106315185, LOC106315187, LOC106315194, LOC106315199, LOC106315200, LOC106315202, LOC106315204, LOC106315206, LOC106315208, LOC106315211,
LOC106315213, LOC106315218, LOC106315222, LOC106315224, LOC106315225, LOC106315226, LOC106315229, LOC106315243, LOC106315251, LOC106315252, LOC106315253, LOC106315262, LOC106315263, LOC106315265, LOC106315278, LOC106315279, LOC106315281, LOC106315284, LOC106315287, LOC106315293, LOC106315294, LOC106315298, LOC106315301, LOC106315302, LOC106315303,
LOC106315307, LOC106315312, LOC106315315, LOC106315317, LOC106315327, LOC106315328, LOC106315335, LOC106315349, LOC106315357, LOC106315361, LOC106315373, LOC106315379, LOC106315380, LOC106315383, LOC106315384, LOC106315395, LOC106315401, LOC106315409, LOC106315412, LOC106315416, LOC106315426, LOC106315436, LOC106315437, LOC106315441, LOC106315443,
LOC106315447, LOC106315448, LOC106315450, LOC106315451, LOC106315452, LOC106315458, LOC106315475, LOC106315476, LOC106315482, LOC106315487, LOC106315489, LOC106315497, LOC106315513, LOC106315521, LOC106315522, LOC106315530, LOC106315531, LOC106315536, LOC106315542, LOC106315547, LOC106315553, LOC106315568, LOC106315576, LOC106315577, LOC106315581,
LOC106315585, LOC106315589, LOC106315592, LOC106315594, LOC106315603, LOC106315605, LOC106315608, LOC106315613, LOC106315619, LOC106315633, LOC106315639, LOC106315640, LOC106315644, LOC106315652, LOC106315656, LOC106315663, LOC106315666, LOC106315680, LOC106315681, LOC106315683, LOC106315686, LOC106315688, LOC106315704, LOC106315708, LOC106315709,
LOC106315710, LOC106315727, LOC106315736, LOC106315739, LOC106315745, LOC106315756, LOC106315767, LOC106315769, LOC106315772, LOC106315782, LOC106315783, LOC106315784, LOC106315786, LOC106315788, LOC106315794, LOC106315798, LOC106315799, LOC106315801, LOC106315810, LOC106315811, LOC106315812, LOC106315818, LOC106315819, LOC106315829, LOC106315831,
LOC106315838, LOC106315841, LOC106315843, LOC106315849, LOC106315862, LOC106315865, LOC106315871, LOC106315877, LOC106315882, LOC106315883, LOC106315888, LOC106315889, LOC106315890, LOC106315894, LOC106315903, LOC106315904, LOC106315919, LOC106315924, LOC106315928, LOC106315931, LOC106315932, LOC106315933, LOC106315939, LOC106315946, LOC106315949,
LOC106315956, LOC106315959, LOC106315961, LOC106315965, LOC106315971, LOC106315975, LOC106315976, LOC106315991, LOC106315997, LOC106316014, LOC106316017, LOC106316026, LOC106316027, LOC106316028, LOC106316044, LOC106316053, LOC106316054, LOC106316056, LOC106316062, LOC106316075, LOC106316076, LOC106316078, LOC106316090, LOC106316092, LOC106316094,
LOC106316110, LOC106316111, LOC106316116, LOC106316120, LOC106316123, LOC106316124, LOC106316125, LOC106316126, LOC106316139, LOC106316140, LOC106316147, LOC106316148, LOC106316150, LOC106316152, LOC106316153, LOC106316183, LOC106316186, LOC106316188, LOC106316190, LOC106316191, LOC106316196, LOC106316199, LOC106316201, LOC106316204, LOC106316205,
LOC106316206, LOC106316208, LOC106316216, LOC106316228, LOC106316229, LOC106316239, LOC106316243, LOC106316249, LOC106316254, LOC106316255, LOC106316258, LOC106316261, LOC106316264, LOC106316265, LOC106316268, LOC106316275, LOC106316277, LOC106316278, LOC106316280, LOC106316291, LOC106316297, LOC106316314, LOC106316323, LOC106316325, LOC106316330,
LOC106316332, LOC106316337, LOC106316347, LOC106316351, LOC106316356, LOC106316364, LOC106316366, LOC106316372, LOC106316374, LOC106316384, LOC106316388, LOC106316389, LOC106316395, LOC106316396, LOC106316398, LOC106316400, LOC106316402, LOC106316403, LOC106316405, LOC106316409, LOC106316415, LOC106316416, LOC106316420, LOC106316425, LOC106316429,
LOC106316432, LOC106316434, LOC106316437, LOC106316449, LOC106316450, LOC106316451, LOC106316453, LOC106316457, LOC106316458, LOC106316459, LOC106316463, LOC106316473, LOC106316476, LOC106316483, LOC106316487, LOC106316492, LOC106316493, LOC106316521, LOC106316529, LOC106316530, LOC106316534, LOC106316535, LOC106316536, LOC106316538, LOC106316544,
LOC106316546, LOC106316548, LOC106316554, LOC106316563, LOC106316565, LOC106316568, LOC106316580, LOC106316582, LOC106316584, LOC106316586, LOC106316588, LOC106316596, LOC106316597, LOC106316616, LOC106316619, LOC106316622, LOC106316629, LOC106316637, LOC106316640, LOC106316642, LOC106316645, LOC106316648, LOC106316650, LOC106316653, LOC106316657,
LOC106316661, LOC106316662, LOC106316664, LOC106316666, LOC106316671, LOC106316674, LOC106316682, LOC106316683, LOC106316685, LOC106316704, LOC106316712, LOC106316715, LOC106316718, LOC106316721, LOC106316722, LOC106316730, LOC106316733, LOC106316737, LOC106316741, LOC106316750, LOC106316762, LOC106316765, LOC106316767, LOC106316775, LOC106316776,
LOC106316804, LOC106316807, LOC106316815, LOC106316819, LOC106316826, LOC106316841, LOC106316846, LOC106316855, LOC106316859, LOC106316863, LOC106316875, LOC106316885, LOC106316887, LOC106316892, LOC106316893, LOC106316894, LOC106316898, LOC106316904, LOC106316906, LOC106316913, LOC106316939, LOC106316945, LOC106316947, LOC106316956, LOC106316962,
LOC106316963, LOC106316964, LOC106316976, LOC106316978, LOC106316983, LOC106316988, LOC106316991, LOC106316997, LOC106317000, LOC106317011, LOC106317013, LOC106317017, LOC106317021, LOC106317024, LOC106317027, LOC106317040, LOC106317044, LOC106317049, LOC106317074, LOC106317078, LOC106317089, LOC106317092, LOC106317097, LOC106317106, LOC106317108,
LOC106317109, LOC106317112, LOC106317114, LOC106317119, LOC106317120, LOC106317121, LOC106317125, LOC106317131, LOC106317138, LOC106317142, LOC106317143, LOC106317149, LOC106317159, LOC106317172, LOC106317179, LOC106317183, LOC106317189, LOC106317190, LOC106317201, LOC106317202, LOC106317210, LOC106317213, LOC106317214, LOC106317216, LOC106317232,
LOC106317235, LOC106317237, LOC106317238, LOC106317243, LOC106317246, LOC106317252, LOC106317253, LOC106317256, LOC106317257, LOC106317259, LOC106317260, LOC106317276, LOC106317278, LOC106317292, LOC106317294, LOC106317297, LOC106317298, LOC106317302, LOC106317309, LOC106317323, LOC106317325, LOC106317330, LOC106317340, LOC106317343, LOC106317344,
LOC106317347, LOC106317351, LOC106317358, LOC106317362, LOC106317366, LOC106317369, LOC106317376, LOC106317379, LOC106317381, LOC106317384, LOC106317385, LOC106317388, LOC106317390, LOC106317391, LOC106317394, LOC106317396, LOC106317403, LOC106317405, LOC106317408, LOC106317417, LOC106317421, LOC106317435, LOC106317439, LOC106317445, LOC106317446,
LOC106317447, LOC106317450, LOC106317462, LOC106317467, LOC106317475, LOC106317499, LOC106317501, LOC106317505, LOC106317506, LOC106317513, LOC106317521, LOC106317525, LOC106317528, LOC106317539, LOC106317540, LOC106317545, LOC106317546, LOC106317555, LOC106317556, LOC106317566, LOC106317577, LOC106317584, LOC106317590, LOC106317595, LOC106317598,
LOC106317602, LOC106317609, LOC106317613, LOC106317614, LOC106317615, LOC106317616, LOC106317626, LOC106317627, LOC106317629, LOC106317630, LOC106317631, LOC106317632, LOC106317633, LOC106317639, LOC106317640, LOC106317651, LOC106317661, LOC106317671, LOC106317676, LOC106317677, LOC106317683, LOC106317687, LOC106317705, LOC106317710, LOC106317720,
LOC106317726, LOC106317728, LOC106317734, LOC106317741, LOC106317742, LOC106317744, LOC106317750, LOC106317754, LOC106317757, LOC106317760, LOC106317763, LOC106317769, LOC106317773, LOC106317780, LOC106317782, LOC106317783, LOC106317786, LOC106317790, LOC106317798, LOC106317801, LOC106317803, LOC106317805, LOC106317806, LOC106317808, LOC106317809,
LOC106317811, LOC106317817, LOC106317818, LOC106317827, LOC106317829, LOC106317834, LOC106317836, LOC106317837, LOC106317838, LOC106317841, LOC106317843, LOC106317847, LOC106317849, LOC106317850, LOC106317861, LOC106317864, LOC106317865, LOC106317870, LOC106317875, LOC106317882, LOC106317884, LOC106317889, LOC106317890, LOC106317891, LOC106317892,
LOC106317895, LOC106317896, LOC106317899, LOC106317901, LOC106317904, LOC106317905, LOC106317911, LOC106317913, LOC106317915, LOC106317916, LOC106317917, LOC106317918, LOC106317925, LOC106317926, LOC106317930, LOC106317935, LOC106317937, LOC106317938, LOC106317940, LOC106317950, LOC106317953, LOC106317958, LOC106317961, LOC106317963, LOC106317965,
LOC106317973, LOC106317977, LOC106317982, LOC106317985, LOC106317986, LOC106317990, LOC106317991, LOC106317999, LOC106318000, LOC106318001, LOC106318011, LOC106318013, LOC106318014, LOC106318016, LOC106318017, LOC106318018, LOC106318021, LOC106318025, LOC106318029, LOC106318031, LOC106318041, LOC106318045, LOC106318057, LOC106318068, LOC106318070,
LOC106318073, LOC106318080, LOC106318087, LOC106318090, LOC106318091, LOC106318095, LOC106318097, LOC106318098, LOC106318099, LOC106318104, LOC106318110, LOC106318114, LOC106318115, LOC106318119, LOC106318122, LOC106318124, LOC106318125, LOC106318126, LOC106318128, LOC106318131, LOC106318137, LOC106318140, LOC106318142, LOC106318144, LOC106318145,
LOC106318146, LOC106318147, LOC106318153, LOC106318155, LOC106318162, LOC106318172, LOC106318174, LOC106318175, LOC106318181, LOC106318182, LOC106318189, LOC106318194, LOC106318198, LOC106318199, LOC106318208, LOC106318211, LOC106318225, LOC106318229, LOC106318231, LOC106318233, LOC106318237, LOC106318242, LOC106318247, LOC106318252, LOC106318256,
LOC106318273, LOC106318275, LOC106318279, LOC106318280, LOC106318282, LOC106318284, LOC106318290, LOC106318294, LOC106318296, LOC106318299, LOC106318302, LOC106318303, LOC106318310, LOC106318313, LOC106318319, LOC106318321, LOC106318322, LOC106318329, LOC106318333, LOC106318334, LOC106318335, LOC106318336, LOC106318337, LOC106318339, LOC106318341,
LOC106318343, LOC106318350, LOC106318352, LOC106318356, LOC106318357, LOC106318358, LOC106318361, LOC106318362, LOC106318369, LOC106318373, LOC106318376, LOC106318377, LOC106318383, LOC106318388, LOC106318389, LOC106318393, LOC106318394, LOC106318398, LOC106318400, LOC106318403, LOC106318408, LOC106318410, LOC106318413, LOC106318417, LOC106318418,
LOC106318419, LOC106318420, LOC106318423, LOC106318424, LOC106318425, LOC106318444, LOC106318445, LOC106318447, LOC106318451, LOC106318456, LOC106318457, LOC106318458, LOC106318459, LOC106318463, LOC106318466, LOC106318470, LOC106318473, LOC106318475, LOC106318487, LOC106318493, LOC106318502, LOC106318504, LOC106318508, LOC106318511, LOC106318513,
LOC106318516, LOC106318517, LOC106318519, LOC106318521, LOC106318525, LOC106318526, LOC106318530, LOC106318538, LOC106318539, LOC106318543, LOC106318546, LOC106318549, LOC106318550, LOC106318551, LOC106318553, LOC106318558, LOC106318559, LOC106318567, LOC106318569, LOC106318570, LOC106318577, LOC106318578, LOC106318581, LOC106318584, LOC106318589,
LOC106318590, LOC106318592, LOC106318595, LOC106318603, LOC106318613, LOC106318617, LOC106318619, LOC106318622, LOC106318625, LOC106318628, LOC106318633, LOC106318635, LOC106318636, LOC106318638, LOC106318646, LOC106318648, LOC106318652, LOC106318653, LOC106318654, LOC106318662, LOC106318665, LOC106318667, LOC106318668, LOC106318680, LOC106318683,
LOC106318690, LOC106318698, LOC106318700, LOC106318708, LOC106318714, LOC106318718, LOC106318721, LOC106318722, LOC106318726, LOC106318733, LOC106318734, LOC106318735, LOC106318739, LOC106318743, LOC106318745, LOC106318746, LOC106318762, LOC106318764, LOC106318769, LOC106318770, LOC106318772, LOC106318778, LOC106318788, LOC106318789, LOC106318791,
LOC106318810, LOC106318812, LOC106318815, LOC106318819, LOC106318823, LOC106318826, LOC106318828, LOC106318832, LOC106318836, LOC106318842, LOC106318843, LOC106318854, LOC106318864, LOC106318875, LOC106318883, LOC106318884, LOC106318886, LOC106318891, LOC106318896, LOC106318898, LOC106318899, LOC106318901, LOC106318902, LOC106318903, LOC106318909,
LOC106318912, LOC106318918, LOC106318921, LOC106318922, LOC106318925, LOC106318932, LOC106318935, LOC106318936, LOC106318937, LOC106318938, LOC106318951, LOC106318958, LOC106318961, LOC106318965, LOC106318967, LOC106318974, LOC106318977, LOC106318979, LOC106318984, LOC106318988, LOC106318998, LOC106319000, LOC106319003, LOC106319008, LOC106319012,
LOC106319014, LOC106319017, LOC106319026, LOC106319028, LOC106319030, LOC106319034, LOC106319035, LOC106319036, LOC106319039, LOC106319042, LOC106319043, LOC106319045, LOC106319048, LOC106319051, LOC106319059, LOC106319064, LOC106319066, LOC106319068, LOC106319073, LOC106319075, LOC106319076, LOC106319078, LOC106319081, LOC106319084, LOC106319087,
LOC106319088, LOC106319091, LOC106319092, LOC106319093, LOC106319094, LOC106319095, LOC106319097, LOC106319099, LOC106319101, LOC106319107, LOC106319115, LOC106319122, LOC106319123, LOC106319130, LOC106319134, LOC106319138, LOC106319142, LOC106319147, LOC106319156, LOC106319157, LOC106319162, LOC106319165, LOC106319166, LOC106319167, LOC106319172,
LOC106319173, LOC106319175, LOC106319182, LOC106319192, LOC106319193, LOC106319195, LOC106319198, LOC106319201, LOC106319205, LOC106319211, LOC106319212, LOC106319218, LOC106319219, LOC106319220, LOC106319225, LOC106319226, LOC106319229, LOC106319233, LOC106319239, LOC106319241, LOC106319244, LOC106319247, LOC106319257, LOC106319258, LOC106319259,
LOC106319266, LOC106319268, LOC106319274, LOC106319277, LOC106319280, LOC106319283, LOC106319287, LOC106319289, LOC106319298, LOC106319311, LOC106319312, LOC106319318, LOC106319319, LOC106319322, LOC106319323, LOC106319326, LOC106319328, LOC106319329, LOC106319330, LOC106319331, LOC106319336, LOC106319340, LOC106319343, LOC106319345, LOC106319346,
LOC106319348, LOC106319356, LOC106319370, LOC106319373, LOC106319375, LOC106319377, LOC106319382, LOC106319385, LOC106319391, LOC106319395, LOC106319400, LOC106319404, LOC106319410, LOC106319416, LOC106319423, LOC106319424, LOC106319426, LOC106319435, LOC106319437, LOC106319438, LOC106319443, LOC106319448, LOC106319449, LOC106319451, LOC106319454,
LOC106319463, LOC106319465, LOC106319466, LOC106319468, LOC106319477, LOC106319479, LOC106319480, LOC106319482, LOC106319486, LOC106319511, LOC106319512, LOC106319513, LOC106319515, LOC106319516, LOC106319522, LOC106319523, LOC106319524, LOC106319525, LOC106319527, LOC106319528, LOC106319530, LOC106319537, LOC106319540, LOC106319545, LOC106319547,
LOC106319549, LOC106319554, LOC106319565, LOC106319575, LOC106319581, LOC106319582, LOC106319595, LOC106319609, LOC106319619, LOC106319620, LOC106319623, LOC106319625, LOC106319628, LOC106319629, LOC106319631, LOC106319634, LOC106319642, LOC106319649, LOC106319650, LOC106319651, LOC106319652, LOC106319661, LOC106319666, LOC106319676, LOC106319677,
LOC106319682, LOC106319683, LOC106319692, LOC106319693, LOC106319696, LOC106319700, LOC106319704, LOC106319706, LOC106319707, LOC106319710, LOC106319711, LOC106319716, LOC106319718, LOC106319728, LOC106319730, LOC106319731, LOC106319733, LOC106319736, LOC106319749, LOC106319762, LOC106319764, LOC106319767, LOC106319769, LOC106319771, LOC106319773,
LOC106319774, LOC106319776, LOC106319779, LOC106319781, LOC106319784, LOC106319787, LOC106319788, LOC106319789, LOC106319792, LOC106319794, LOC106319814, LOC106319815, LOC106319818, LOC106319821, LOC106319823, LOC106319825, LOC106319831, LOC106319833, LOC106319836, LOC106319837, LOC106319838, LOC106319839, LOC106319843, LOC106319844, LOC106319846,
LOC106319847, LOC106319849, LOC106319858, LOC106319868, LOC106319871, LOC106319874, LOC106319876, LOC106319877, LOC106319879, LOC106319880, LOC106319882, LOC106319895, LOC106319907, LOC106319909, LOC106319921, LOC106319922, LOC106319931, LOC106319934, LOC106319936, LOC106319939, LOC106319942, LOC106319945, LOC106319949, LOC106319953, LOC106319954,
LOC106319972, LOC106319982, LOC106319987, LOC106319988, LOC106319991, LOC106320015, LOC106320021, LOC106320031, LOC106320032, LOC106320033, LOC106320037, LOC106320057, LOC106320061, LOC106320063, LOC106320069, LOC106320075, LOC106320080, LOC106320085, LOC106320089, LOC106320090, LOC106320092, LOC106320094, LOC106320103, LOC106320107, LOC106320108,
LOC106320113, LOC106320119, LOC106320128, LOC106320131, LOC106320132, LOC106320142, LOC106320150, LOC106320158, LOC106320159, LOC106320167, LOC106320169, LOC106320178, LOC106320189, LOC106320190, LOC106320191, LOC106320197, LOC106320203, LOC106320204, LOC106320206, LOC106320211, LOC106320213, LOC106320218, LOC106320221, LOC106320222, LOC106320223,
LOC106320234, LOC106320240, LOC106320243, LOC106320248, LOC106320252, LOC106320254, LOC106320257, LOC106320258, LOC106320264, LOC106320272, LOC106320275, LOC106320281, LOC106320289, LOC106320295, LOC106320299, LOC106320314, LOC106320316, LOC106320317, LOC106320318, LOC106320327, LOC106320328, LOC106320333, LOC106320339, LOC106320344, LOC106320352,
LOC106320353, LOC106320361, LOC106320363, LOC106320364, LOC106320365, LOC106320369, LOC106320370, LOC106320371, LOC106320376, LOC106320384, LOC106320388, LOC106320389, LOC106320391, LOC106320394, LOC106320408, LOC106320415, LOC106320419, LOC106320422, LOC106320423, LOC106320428, LOC106320429, LOC106320430, LOC106320438, LOC106320440, LOC106320441,
LOC106320442, LOC106320443, LOC106320445, LOC106320446, LOC106320449, LOC106320450, LOC106320452, LOC106320454, LOC106320455, LOC106320457, LOC106320458, LOC106320460, LOC106320462, LOC106320463, LOC106320464, LOC106320471, LOC106320474, LOC106320475, LOC106320477, LOC106320481, LOC106320483, LOC106320487, LOC106320491, LOC106320492, LOC106320493,
LOC106320494, LOC106320496, LOC106320507, LOC106320510, LOC106320516, LOC106320521, LOC106320528, LOC106320529, LOC106320537, LOC106320546, LOC106320557, LOC106320563, LOC106320573, LOC106320578, LOC106320586, LOC106320589, LOC106320590, LOC106320594, LOC106320595, LOC106320604, LOC106320619, LOC106320620, LOC106320631, LOC106320643, LOC106320644,
LOC106320649, LOC106320650, LOC106320652, LOC106320654, LOC106320659, LOC106320664, LOC106320665, LOC106320678, LOC106320679, LOC106320682, LOC106320684, LOC106320689, LOC106320690, LOC106320691, LOC106320692, LOC106320693, LOC106320700, LOC106320705, LOC106320713, LOC106320716, LOC106320717, LOC106320726, LOC106320732, LOC106320739, LOC106320748,
LOC106320749, LOC106320754, LOC106320756, LOC106320758, LOC106320760, LOC106320765, LOC106320769, LOC106320777, LOC106320780, LOC106320781, LOC106320782, LOC106320785, LOC106320786, LOC106320789, LOC106320791, LOC106320793, LOC106320799, LOC106320803, LOC106320804, LOC106320814, LOC106320817, LOC106320820, LOC106320823, LOC106320828, LOC106320835,
LOC106320837, LOC106320839, LOC106320843, LOC106320848, LOC106320851, LOC106320858, LOC106320863, LOC106320864, LOC106320865, LOC106320866, LOC106320876, LOC106320877, LOC106320878, LOC106320886, LOC106320893, LOC106320898, LOC106320909, LOC106320911, LOC106320912, LOC106320918, LOC106320919, LOC106320926, LOC106320931, LOC106320932, LOC106320937,
LOC106320939, LOC106320950, LOC106320951, LOC106320960, LOC106320968, LOC106320971, LOC106320972, LOC106320973, LOC106320976, LOC106320982, LOC106320998, LOC106321003, LOC106321012, LOC106321025, LOC106321027, LOC106321029, LOC106321034, LOC106321042, LOC106321050, LOC106321052, LOC106321056, LOC106321062, LOC106321065, LOC106321067, LOC106321080,
LOC106321081, LOC106321089, LOC106321102, LOC106321106, LOC106321111, LOC106321126, LOC106321130, LOC106321132, LOC106321133, LOC106321135, LOC106321136, LOC106321138, LOC106321149, LOC106321151, LOC106321153, LOC106321159, LOC106321161, LOC106321163, LOC106321165, LOC106321172, LOC106321173, LOC106321178, LOC106321185, LOC106321187, LOC106321189,
LOC106321191, LOC106321210, LOC106321214, LOC106321218, LOC106321223, LOC106321225, LOC106321237, LOC106321245, LOC106321248, LOC106321252, LOC106321254, LOC106321256, LOC106321257, LOC106321263, LOC106321284, LOC106321286, LOC106321288, LOC106321295, LOC106321298, LOC106321299, LOC106321310, LOC106321311, LOC106321312, LOC106321314, LOC106321316,
LOC106321322, LOC106321330, LOC106321332, LOC106321343, LOC106321344, LOC106321361, LOC106321364, LOC106321387, LOC106321390, LOC106321397, LOC106321401, LOC106321420, LOC106321423, LOC106321432, LOC106321445, LOC106321450, LOC106321451, LOC106321458, LOC106321464, LOC106321465, LOC106321477, LOC106321479, LOC106321491, LOC106321494, LOC106321497,
LOC106321503, LOC106321504, LOC106321505, LOC106321506, LOC106321508, LOC106321515, LOC106321516, LOC106321517, LOC106321521, LOC106321522, LOC106321538, LOC106321541, LOC106321544, LOC106321559, LOC106321563, LOC106321577, LOC106321580, LOC106321588, LOC106321590, LOC106321598, LOC106321602, LOC106321604, LOC106321610, LOC106321614, LOC106321616,
LOC106321624, LOC106321627, LOC106321630, LOC106321635, LOC106321636, LOC106321648, LOC106321673, LOC106321677, LOC106321685, LOC106321703, LOC106321712, LOC106321718, LOC106321725, LOC106321729, LOC106321732, LOC106321741, LOC106321742, LOC106321752, LOC106321761, LOC106321771, LOC106321785, LOC106321792, LOC106321801, LOC106321802, LOC106321810,
LOC106321814, LOC106321859, LOC106321877, LOC106321879, LOC106321880, LOC106321885, LOC106321890, LOC106321921, LOC106321926, LOC106321929, LOC106321930, LOC106321935, LOC106321937, LOC106321953, LOC106321970, LOC106321975, LOC106321995, LOC106322013, LOC106322026, LOC106322027, LOC106322037, LOC106322044, LOC106322052, LOC106322053, LOC106322088,
LOC106322096, LOC106322097, LOC106322109, LOC106322117, LOC106322124, LOC106322131, LOC106322146, LOC106322160, LOC106322166, LOC106322174, LOC106322184, LOC106322186, LOC106322195, LOC106322197, LOC106322215, LOC106322223, LOC106322231, LOC106322240, LOC106322244, LOC106322254, LOC106322259, LOC106322262, LOC106322274, LOC106322284, LOC106322302,
LOC106322323, LOC106322342, LOC106322373, LOC106322378, LOC106322388, LOC106322406, LOC106322423, LOC106322429, LOC106322431, LOC106322435, LOC106322436, LOC106322443, LOC106322446, LOC106322460, LOC106322472, LOC106322473, LOC106322488, LOC106322497, LOC106322498, LOC106322501, LOC106322503, LOC106322505, LOC106322513, LOC106322516, LOC106322517,
LOC106322519, LOC106322526, LOC106322529, LOC106322531, LOC106322532, LOC106322534, LOC106322544, LOC106322547, LOC106322559, LOC106322563, LOC106322567, LOC106322571, LOC106322572, LOC106322573, LOC106322579, LOC106322580, LOC106322581, LOC106322586, LOC106322588, LOC106322592, LOC106322596, LOC106322597, LOC106322598, LOC106322607, LOC106322610,
LOC106322624, LOC106322625, LOC106322635, LOC106322638, LOC106322643, LOC106322644, LOC106322660, LOC106322662, LOC106322663, LOC106322664, LOC106322665, LOC106322669, LOC106322673, LOC106322679, LOC106322680, LOC106322690, LOC106322693, LOC106322694, LOC106322700, LOC106322701, LOC106322702, LOC106322711, LOC106322723, LOC106322739, LOC106322745

Regulon: LOC106298384 targets
